MapMan bin: Multi-process regulation > phosphatidylinositol and inositol phosphate system > biosynthesis > inositol phosphate kinase activities > inositol polyphosphate multikinase (IPK2)
Species: Lupinus albus
Database: MapMan bin assignment (PLAZA 5.0)
Identifier: 27.5.1.5.2
Parent bin: Multi-process regulation > phosphatidylinositol and inositol phosphate system > biosynthesis > inositol phosphate kinase activities

Genes assigned to this bin (2):
- Lalb_Chr03g0033871
- Lalb_Chr19g0131951
